Gluconeogenesis in Baekduia soli BR7-21

Genome GCF_007970665.1 (Actinomycetota); 2 of 6 orthologous groups present.

- PpsA, Phosphoenolpyruvate synthase/pyruvate phosphate dikinase (COG0574; EC 2.7.9.1;EC 2.7.9.2): FSW04_RS00340 (WP_146915074.1, 888 aa), FSW04_RS17775 (WP_146921606.1, 885 aa), FSW04_RS21050 (WP_228430622.1, 1006 aa), FSW04_RS25100 (WP_146923268.1, 290 aa)
- SuhB, Archaeal fructose-1,6-bisphosphatase (COG0483; EC 3.1.3.11): FSW04_RS02770 (WP_187369192.1, 282 aa), FSW04_RS11775 (WP_146919434.1, 253 aa)
Not found in this genome: PckA (COG1866), PckG (COG1274), Fbp (COG0158), FbpC (COG3855)
